Organism: Rhodovulum bhavnagarense. Proteins placed by automatic annotation (unreviewed entries).

Sub-pathway: L-seryl-tRNA(Sec) from L-serine and tRNA(Sec)
Step 1 of 1: serine--tRNA ligase (EC 6.1.1.11). Genes: serS (EV663_10367, A0A4R2REF4)
  tRNA(Ser) + L-serine + ATP = L-seryl-tRNA(Ser) + AMP + diphosphate + H(+) [RHEA:12292]
  tRNA(Sec) + L-serine + ATP = L-seryl-tRNA(Sec) + AMP + diphosphate + H(+) [RHEA:42580]

Pathway: selenocysteinyl-tRNA(Sec) biosynthesis (aminoacyl-trna biosynthesis) in Rhodovulum bhavnagarense.
